Organism: Thermincola carboxydiphila JR. Proteins placed by automatic annotation (unreviewed entries).

Sub-pathway: IMP from hypoxanthine
Step 1 of 1: hypoxanthine phosphoribosyltransferase (EC 2.4.2.8). Genes: TherJR_0786 (D5XCM7)
  GMP + diphosphate = guanine + 5-phospho-alpha-D-ribose 1-diphosphate [RHEA:25424]
  IMP + diphosphate = hypoxanthine + 5-phospho-alpha-D-ribose 1-diphosphate [RHEA:17973]

Pathway: IMP biosynthesis via salvage pathway (purine metabolism) in Thermincola carboxydiphila JR.
